Arginine and proline metabolism in Lactobacillus coryniformis subsp coryniformis KCTC 3167 DSM 20001
Subsystem of EMBL GEMs Lactobacillus coryniformis subsp coryniformis KCTC 3167 DSM 20001, a genome-scale metabolic model of Lactobacillus coryniformis subsp coryniformis KCTC 3167 DSM 20001. It holds 17 reactions and 15 genes.
The model file names no subsystems; reactions are grouped by the subsystem or pathway that their identifiers have in BiGG, VMH, KEGG or MetaCyc, so a group may be only a fragment of its pathway.

1. Acetylornithine deacetylase (ACODA), EC 3.5.1.16
   N2-Acetyl-L-ornithine + H2O -> Acetate + Ornithine  (cytosol)
   Genes: WP_056943246.1

2. Ornithine carbamoyltransferase (OCBT), EC 2.1.3.3
   Carbamoyl phosphate + Ornithine <-> L-Citrulline + H+ + Phosphate  (cytosol)
   Genes: WP_010011569.1

3. Argininosuccinate synthase (ARGSS), EC 6.3.4.5
   L-Aspartate + ATP + L-Citrulline -> AMP + N(omega)-(L-Arginino)succinate + H+ + Diphosphate  (cytosol)
   Genes: WP_010009026.1

4. Argininosuccinate lyase (ARGSL), EC 4.3.2.1
   N(omega)-(L-Arginino)succinate <-> L-Arginine + Fumarate  (cytosol)
   Genes: WP_010009027.1

5. Acetylornithine transaminase (ACOTA), EC 2.6.1.11
   N2-Acetyl-L-ornithine + 2-Oxoglutarate <-> N-Acetyl-L-glutamate 5-semialdehyde + L-Glutamate  (cytosol)
   Genes: WP_010011568.1

6. N-acetyl-g-glutamyl-phosphate reductase (AGPR), EC 1.2.1.38
   N-Acetyl-L-glutamate 5-semialdehyde + NADP+ + Phosphate <-> N-Acetyl-L-glutamyl 5-phosphate + H+ + NADPH  (cytosol)
   Genes: WP_010011565.1

7. N-acetylornithine deacetylase (NACODA)
   N-Acetyl-L-glutamate 5-semialdehyde + H2O -> Acetate + L-Glutamate 5-semialdehyde  (cytosol)
   Genes: WP_056943246.1

8. L-glutamate 5-semialdehyde dehydratase (spontaneous) (G5SADs)
   L-Glutamate 5-semialdehyde -> 1-Pyrroline-5-carboxylate + H+ + H2O  (cytosol)
   Genes: none (spontaneous)

9. Pyrroline-5-carboxylate reductase (P5CR), EC 1.5.1.2
   1-Pyrroline-5-carboxylate + 2 H+ + NADPH -> NADP+ + L-Proline  (cytosol)
   Genes: WP_010009262.1

10. Pyrroline-5-carboxylate reductase(nadh) (P5CRx), EC 1.5.99.8
   1-Pyrroline-5-carboxylate + 2 H+ + NADH -> NAD+ + L-Proline  (cytosol)
   Genes: WP_010009262.1

11. N-acetylglutamate synthase (ACGS), EC 2.3.1.1
   Acetyl-CoA + L-Glutamate -> N-Acetyl-L-glutamate + CoA + H+  (cytosol)
   Genes: WP_010011566.1

12. Acetylglutamate kinase (ACGK), EC 2.7.2.8
   N-Acetyl-L-glutamate + ATP -> N-Acetyl-L-glutamyl 5-phosphate + ADP  (cytosol)
   Genes: WP_010011567.1

13. Glutamate 5-kinase (GLU5K), EC 2.7.2.11
   ATP + L-Glutamate -> ADP + L-Glutamate 5-phosphate  (cytosol)
   Genes: WP_010009759.1

14. Glutamate-5-semialdehyde dehydrogenase (G5SD), EC 1.2.1.41
   L-Glutamate 5-phosphate + H+ + NADPH -> L-Glutamate 5-semialdehyde + NADP+ + Phosphate  (cytosol)
   Genes: WP_010009758.1

15. Carbamoyl-phosphate synthase (glutamine-hydrolysing) (CBPS), EC 6.3.5.5
   2 ATP + L-Glutamine + H2O + Bicarbonate -> 2 ADP + Carbamoyl phosphate + L-Glutamate + 2 H+ + Phosphate  (cytosol)
   Genes: WP_003679102.1 and WP_010009930.1

16. Succinate-semialdehyde dehydrogenase (NAD) (SSALx), EC 1.2.1.24
   H2O + NAD+ + Succinic semialdehyde -> 2 H+ + NADH + Succinate  (cytosol)
   Genes: WP_010010534.1 or WP_010012147.1

17. Succinate-semialdehyde dehydrogenase (NADP) (SSALy), EC 1.2.1.79
   H2O + NADP+ + Succinic semialdehyde -> 2 H+ + NADPH + Succinate  (cytosol)
   Genes: WP_010010534.1